# Fatty acid degradation - Methylorubrum populi
KEGG pathway mpo00071
Organism: Methylorubrum populi (Prokaryotes > Bacteria > Alphaproteobacteria > Methylorubrum)
Genes are placed on KEGG's reference pathway by orthology. The organism may not use every step.
Class: Metabolism > Lipid metabolism

## Reactions
- trans-Hexadec-2-enoyl-CoA <=> (S)-3-Hydroxyhexadecanoyl-CoA. (S)-3-Hydroxyhexadecanoyl-CoA <=> trans-Hexadec-2-enoyl-CoA + H2O (R04738, EC 4.2.1.17). Catalysed by enoyl-CoA hydratase: Mpop_1276; 3-hydroxyacyl-CoA dehydrogenase / enoyl-CoA hydratase / 3-hydroxybutyryl-CoA epimerase: Mpop_3437.
- (S)-3-Hydroxyhexadecanoyl-CoA <=> 3-Oxopalmitoyl-CoA. (S)-3-Hydroxyhexadecanoyl-CoA + NAD+ <=> 3-Oxopalmitoyl-CoA + NADH + H+ (R04737, EC 1.1.1.35). Catalysed by 3-hydroxyacyl-CoA dehydrogenase / enoyl-CoA hydratase / 3-hydroxybutyryl-CoA epimerase: Mpop_3437.
- trans-Tetradec-2-enoyl-CoA <=> (S)-3-Hydroxytetradecanoyl-CoA. (S)-3-Hydroxytetradecanoyl-CoA <=> trans-Tetradec-2-enoyl-CoA + H2O (R04740, EC 4.2.1.17). Catalysed by enoyl-CoA hydratase: Mpop_1276; 3-hydroxyacyl-CoA dehydrogenase / enoyl-CoA hydratase / 3-hydroxybutyryl-CoA epimerase: Mpop_3437.
- (S)-3-Hydroxytetradecanoyl-CoA <=> 3-Oxotetradecanoyl-CoA. (S)-3-Hydroxytetradecanoyl-CoA + NAD+ <=> 3-Oxotetradecanoyl-CoA + NADH (R04739, EC 1.1.1.35). Catalysed by 3-hydroxyacyl-CoA dehydrogenase / enoyl-CoA hydratase / 3-hydroxybutyryl-CoA epimerase: Mpop_3437.
- 2-trans-Dodecenoyl-CoA <=> (S)-3-Hydroxydodecanoyl-CoA. (S)-3-Hydroxydodecanoyl-CoA <=> 2-trans-Dodecenoyl-CoA + H2O (R04170, EC 4.2.1.17). Catalysed by enoyl-CoA hydratase: Mpop_1276; 3-hydroxyacyl-CoA dehydrogenase / enoyl-CoA hydratase / 3-hydroxybutyryl-CoA epimerase: Mpop_3437.
- (S)-3-Hydroxydodecanoyl-CoA <=> 3-Oxododecanoyl-CoA. (S)-3-Hydroxydodecanoyl-CoA + NAD+ <=> 3-Oxododecanoyl-CoA + NADH + H+ (R04741, EC 1.1.1.35). Catalysed by 3-hydroxyacyl-CoA dehydrogenase / enoyl-CoA hydratase / 3-hydroxybutyryl-CoA epimerase: Mpop_3437.
- trans-Dec-2-enoyl-CoA <=> (S)-Hydroxydecanoyl-CoA. (S)-Hydroxydecanoyl-CoA <=> trans-Dec-2-enoyl-CoA + H2O (R04744, EC 4.2.1.17). Catalysed by enoyl-CoA hydratase: Mpop_1276; 3-hydroxyacyl-CoA dehydrogenase / enoyl-CoA hydratase / 3-hydroxybutyryl-CoA epimerase: Mpop_3437.
- trans-Oct-2-enoyl-CoA <=> (S)-3-Hydroxyoctanoyl-CoA. (S)-3-Hydroxyoctanoyl-CoA <=> trans-Oct-2-enoyl-CoA + H2O (R04746, EC 4.2.1.17). Catalysed by enoyl-CoA hydratase: Mpop_1276; 3-hydroxyacyl-CoA dehydrogenase / enoyl-CoA hydratase / 3-hydroxybutyryl-CoA epimerase: Mpop_3437.
- (S)-3-Hydroxyoctanoyl-CoA <=> 3-Oxooctanoyl-CoA. (S)-3-Hydroxyoctanoyl-CoA + NAD+ <=> 3-Oxooctanoyl-CoA + NADH + H+ (R04745, EC 1.1.1.35). Catalysed by 3-hydroxyacyl-CoA dehydrogenase / enoyl-CoA hydratase / 3-hydroxybutyryl-CoA epimerase: Mpop_3437.
- trans-Hex-2-enoyl-CoA <=> (S)-Hydroxyhexanoyl-CoA. (S)-Hydroxyhexanoyl-CoA <=> trans-Hex-2-enoyl-CoA + H2O (R04749, EC 4.2.1.17). Catalysed by enoyl-CoA hydratase: Mpop_1276; 3-hydroxyacyl-CoA dehydrogenase / enoyl-CoA hydratase / 3-hydroxybutyryl-CoA epimerase: Mpop_3437.
- (S)-Hydroxyhexanoyl-CoA <=> 3-Oxohexanoyl-CoA. (S)-Hydroxyhexanoyl-CoA + NAD+ <=> 3-Oxohexanoyl-CoA + NADH + H+ (R04748, EC 1.1.1.35). Catalysed by 3-hydroxyacyl-CoA dehydrogenase / enoyl-CoA hydratase / 3-hydroxybutyryl-CoA epimerase: Mpop_3437.
- 3-Oxohexanoyl-CoA <=> Butanoyl-CoA + Acetyl-CoA. Acetyl-CoA + Butanoyl-CoA <=> CoA + 3-Oxohexanoyl-CoA (R01177, EC 2.3.1.9). Catalysed by acetyl-CoA C-acetyltransferase: Mpop_3440, Mpop_3667.
- Crotonoyl-CoA <=> (S)-3-Hydroxybutanoyl-CoA. (S)-3-Hydroxybutanoyl-CoA <=> Crotonoyl-CoA + H2O (R03026, EC 4.2.1.17). Catalysed by enoyl-CoA hydratase: Mpop_1276; 3-hydroxyacyl-CoA dehydrogenase / enoyl-CoA hydratase / 3-hydroxybutyryl-CoA epimerase: Mpop_3437.
- (S)-3-Hydroxybutanoyl-CoA <=> Acetoacetyl-CoA. (S)-3-Hydroxybutanoyl-CoA + NAD+ <=> Acetoacetyl-CoA + NADH + H+ (R01975, EC 1.1.1.35). Catalysed by 3-hydroxyacyl-CoA dehydrogenase / enoyl-CoA hydratase / 3-hydroxybutyryl-CoA epimerase: Mpop_3437.
- Acetoacetyl-CoA <=> Acetyl-CoA. 2 Acetyl-CoA <=> CoA + Acetoacetyl-CoA (R00238, EC 2.3.1.9). Catalysed by acetyl-CoA C-acetyltransferase: Mpop_3440, Mpop_3667.
- Hexadecanoic acid <=> Palmitoyl-CoA. ATP + Hexadecanoic acid + CoA <=> AMP + Palmitoyl-CoA + Diphosphate (R01280, EC 6.2.1.3). Catalysed by long-chain-fatty-acid---CoA ligase: Mpop_1101, Mpop_3939.
- (S)-3-Hydroxybutanoyl-CoA <=> (R)-3-Hydroxybutanoyl-CoA (R03276, EC 5.1.2.3). Catalysed by 3-hydroxyacyl-CoA dehydrogenase / enoyl-CoA hydratase / 3-hydroxybutyryl-CoA epimerase: Mpop_3437.
- Acyl-carrier protein + Long-chain fatty acid <=> Long-chain acyl-[acyl-carrier protein]. ATP + Long-chain fatty acid + Acyl-carrier protein <=> AMP + Diphosphate + Long-chain acyl-[acyl-carrier protein] (R01406, EC 6.2.1.20). Catalysed by acyl-[acyl-carrier-protein]-phospholipid O-acyltransferase / long-chain-fatty-acid--[acyl-carrier-protein] ligase: Mpop_1502.
- Aldehyde <=> Fatty acid. Aldehyde + NAD+ + H2O <=> Fatty acid + NADH + H+ (R00631, EC 1.2.1.3). Catalysed by aldehyde dehydrogenase (NAD+): Mpop_1251.
- Oxidized rubredoxin => Reduced rubredoxin. 2 Reduced rubredoxin + NAD+ + H+ <=> 2 Oxidized rubredoxin + NADH (R02000, EC 1.18.1.1, 1.18.1.3). Catalysed by 3-phenylpropionate/trans-cinnamate dioxygenase ferredoxin reductase component: Mpop_0917; rubredoxin---NAD+ reductase: Mpop_4666.

## Modules complete in this genome
- beta-Oxidation, acyl-CoA synthesis (M00086)
